EMBL GEMs Legionella brunensis ATCC 43878: Glycine and Serine Metabolism
Organism: Legionella brunensis ATCC 43878
9 reactions and 9 genes.
The model file names no subsystems; reactions are grouped by the subsystem or pathway that their identifiers have in BiGG, VMH, KEGG or MetaCyc, so a group may be only a fragment of its pathway.

- NADP+ + D-Serine <=> 2-Aminomalonate semialdehyde + H+ + NADPH in the cytosol. D-serine dehydrogenase, encoded by WP_058440835.1.
- NADP+ + L-Serine <=> 2-Aminomalonate semialdehyde + H+ + NADPH in the cytosol. L-serine dehydrogenase (EC 1.1.1.276), encoded by WP_058440835.1.
- 3-Phospho-D-glycerate + NAD+ => 3-Phosphohydroxypyruvate + H+ + NADH in the cytosol. Phosphoglycerate dehydrogenase (EC 1.1.1.95), no gene assigned.
- 3-Phosphohydroxypyruvate + L-Glutamate => 2-Oxoglutarate + O-Phospho-L-serine in the cytosol. Phosphoserine transaminase (EC 2.6.1.52), encoded by WP_058442588.1.
- H2O + O-Phospho-L-serine => Phosphate + L-Serine in the cytosol. Phosphoserine phosphatase (L-serine) (EC 3.1.3.3), encoded by WP_058442284.1.
- L-Serine + 5,6,7,8-Tetrahydrofolate <=> Glycine + H2O + 5,10-Methylenetetrahydrofolate in the cytosol. Glycine hydroxymethyltransferase, reversible (EC 2.1.2.1), encoded by WP_058440897.1.
- Acetyl-CoA + Glycine <=> L-2-Amino-3-oxobutanoate + CoA in the cytosol. Glycine C-acetyltransferase (EC 2.3.1.37), encoded by WP_058440152.1 or WP_083500820.1.
- L-Serine => Ammonium + Pyruvate in the cytosol. L-serine deaminase (EC 4.3.1.19), encoded by WP_058440688.1 or WP_058441919.1.
- NAD+ + L-Threonine => L-2-Amino-3-oxobutanoate + H+ + NADH in the cytosol. L-threonine dehydrogenase (EC 1.1.1.103), encoded by WP_058440151.1.